Organism: Halobacteroides halobius DSM 5150, genome GCF_000328625.1 (Clostridia); 1 of 18 orthologous groups of one pathway present.

- TraF, Type IV secretion/DNA transfer system protease TraF (COG4959): HALHA_RS03105 (WP_015326331.1, 179 aa)
Not found in this genome: VirB1 (COG6031), VirB2 (COG3838), VirB3 (COG3702), VirB4 (COG3451), VirB5 (COG6032), VirB6 (COG3704), VirB7 (COG6033), VirB8 (COG3736), VirB9 (COG3504), VirB10 (COG2948), VirB11 (COG0630), VirD2 (COG3843), VirD4 (COG3505), VirJ (COG3946), TrbD (COG5268), TrbF (COG3701), TrbL (COG3846)

Pathway or system: Type IV secretion system.
